Pathway: Pyrimidine metabolism - Protobothrops mucrosquamatus (Taiwan habu)
KEGG pathway pmur00240
Organism: Protobothrops mucrosquamatus (Taiwan habu) (Eukaryotes > Animals > Reptiles > Squamata)
Genes are placed on KEGG's reference pathway by orthology. The organism may not use every step.
Class: Metabolism > Nucleotide metabolism

Pyrimidine degradation, uracil => beta-alanine, thymine => 3-aminoisobutanoate (module M00046, complete in this genome)
1) Uracil <=> 5,6-Dihydrouracil. 5,6-Dihydrouracil + NADP+ <=> Uracil + NADPH + H+ (R00978, EC 1.3.1.2). Catalysed by dihydropyrimidine dehydrogenase (NADP+): DPYD (107284500).
2) 5,6-Dihydrouracil <=> 3-Ureidopropionate. 5,6-Dihydrouracil + H2O <=> 3-Ureidopropionate (R02269, EC 3.5.2.2). Catalysed by dihydropyrimidinase: DPYS (107292732).
3) 3-Ureidopropionate => beta-Alanine. 3-Ureidopropionate + H2O <=> beta-Alanine + CO2 + Ammonia (R00905, EC 3.5.1.6). Catalysed by beta-ureidopropionase: UPB1 (107289813).
4) New starting compound: Thymine <=> (R)-5,6-Dihydrothymine. (R)-5,6-Dihydrothymine + NADP+ <=> Thymine + NADPH + H+ (R01415, EC 1.3.1.2). Catalysed by dihydropyrimidine dehydrogenase (NADP+): DPYD.
5) (R)-5,6-Dihydrothymine <=> (R)-3-Ureidoisobutyrate. (R)-5,6-Dihydrothymine + H2O <=> (R)-3-Ureidoisobutyrate (R03055, EC 3.5.2.2). Catalysed by dihydropyrimidinase: DPYS.
6) (R)-3-Ureidoisobutyrate => (R)-3-Amino-2-methylpropanoate. (R)-3-Ureidoisobutyrate + H2O <=> (R)-3-Amino-2-methylpropanoate + CO2 + Ammonia (R04666, EC 3.5.1.6). Catalysed by beta-ureidopropionase: UPB1.

Pyrimidine deoxyribonucleotide biosynthesis, UDP => dTTP (module M00938, complete in this genome)
1) UDP => dUDP. dUDP + Thioredoxin disulfide + H2O <=> Thioredoxin + UDP (R02018, EC 1.17.4.1). Catalysed by ribonucleoside-diphosphate reductase subunit M1: RRM1 (107298422).
2) dUDP <=> dUTP. ATP + dUDP <=> ADP + dUTP (R02331, EC 2.7.4.6). Catalysed by nucleoside-diphosphate kinase: NME7 (107287467), 107288851, NME4 (107290323), NME3 (107293797), NME6 (107297334); adenylate/nucleoside-diphosphate kinase: AK9 (107298140).
3) dUTP => dUMP. dUTP + H2O <=> dUMP + Diphosphate (R02100, EC 3.6.1.23). Catalysed by dUTP diphosphatase: DUT (107287695).
4) dUMP => dTMP. dUMP + 5,10-Methylenetetrahydrofolate <=> Dihydrofolate + dTMP (R02101, EC 2.1.1.45). Catalysed by thymidylate synthase: TYMS (107285300).
5) dTMP => dTDP. ATP + dTMP <=> ADP + dTDP (R02094, EC 2.7.4.9). Catalysed by dTMP kinase: DTYMK (107295157).
6) dTDP <=> dTTP. ATP + dTDP <=> ADP + dTTP (R02093, EC 2.7.4.6). Catalysed by nucleoside-diphosphate kinase: NME7, 107288851, NME4, NME3, NME6; adenylate/nucleoside-diphosphate kinase: AK9.

Pyrimidine ribonucleotide biosynthesis, UMP => UDP/UTP,CDP/CTP (module M00052, complete in this genome)
1) UMP <=> UDP. ATP + UMP <=> ADP + UDP (R00158, EC 2.7.4.14). Catalysed by UMP-CMP kinase: CMPK1 (107284483); UMP-CMP kinase 2, mitochondrial: CMPK2 (107298091).
2) UDP <=> UTP. ATP + UDP <=> ADP + UTP (R00156, EC 2.7.4.6). Catalysed by nucleoside-diphosphate kinase: NME7, 107288851, NME4, NME3, NME6; adenylate/nucleoside-diphosphate kinase: AK9.
3) UTP => CTP. ATP + UTP + Ammonia <=> ADP + Orthophosphate + CTP (R00571, EC 6.3.4.2). Catalysed by CTP synthase: CTPS1 (107288020), CTPS2 (107289546). Alternatively: ATP + UTP + L-Glutamine + H2O <=> ADP + Orthophosphate + CTP + L-Glutamate (R00573, EC 6.3.4.2). Catalysed by CTP synthase: CTPS1, CTPS2.
4) CTP <=> CDP. ATP + CDP <=> ADP + CTP (R00570, EC 2.7.4.6). Catalysed by nucleoside-diphosphate kinase: NME7, 107288851, NME4, NME3, NME6; adenylate/nucleoside-diphosphate kinase: AK9.

De novo pyrimidine biosynthesis, glutamine (+ PRPP) => UMP (module M00051, partly present)
1) L-Glutamine => Carbamoyl phosphate. 2 ATP + L-Glutamine + HCO3- + H2O <=> 2 ADP + Orthophosphate + L-Glutamate + Carbamoyl phosphate (R00575, EC 6.3.5.5). Catalysed by carbamoyl-phosphate synthase / aspartate carbamoyltransferase / dihydroorotase: CAD (107286448).
2) Carbamoyl phosphate => N-Carbamoyl-L-aspartate. Carbamoyl phosphate + L-Aspartate <=> Orthophosphate + N-Carbamoyl-L-aspartate (R01397, EC 2.1.3.2). Catalysed by carbamoyl-phosphate synthase / aspartate carbamoyltransferase / dihydroorotase: CAD.
3) N-Carbamoyl-L-aspartate <=> (S)-Dihydroorotate. (S)-Dihydroorotate + H2O <=> N-Carbamoyl-L-aspartate (R01993, EC 3.5.2.3). Catalysed by carbamoyl-phosphate synthase / aspartate carbamoyltransferase / dihydroorotase: CAD.
4) (S)-Dihydroorotate <=> Orotate. (S)-Dihydroorotate + Quinone <=> Orotate + Hydroquinone (R01868, EC 1.3.5.2). Catalysed by dihydroorotate dehydrogenase: DHODH (107283498).
5) Orotate + 5-Phospho-alpha-D-ribose 1-diphosphate <=> Orotidine 5'-phosphate. Orotidine 5'-phosphate + Diphosphate <=> Orotate + 5-Phospho-alpha-D-ribose 1-diphosphate (R01870, EC 2.4.2.10). Catalysed by uridine monophosphate synthetase: UMPS (107288924).
6) Orotidine 5'-phosphate => UMP. Orotidine 5'-phosphate <=> UMP + CO2 (R00965, EC 4.1.1.23). Catalysed by uridine monophosphate synthetase: UMPS.

Deoxyribonucleotide biosynthesis, ADP/GDP/CDP/UDP => dATP/dGTP/dCTP/dUTP (module M00053, partly present)
1) ADP => dADP. dADP + Thioredoxin disulfide + H2O <=> Thioredoxin + ADP (R02017, EC 1.17.4.1). Catalysed by ribonucleoside-diphosphate reductase subunit M1: RRM1.
2) dADP => dATP. ATP + dADP <=> ADP + dATP (R01137, EC 2.7.4.6). Catalysed by nucleoside-diphosphate kinase: NME7, 107288851, NME4, NME3, NME6; adenylate/nucleoside-diphosphate kinase: AK9.
3) New starting compound: GDP => dGDP. dGDP + Thioredoxin disulfide + H2O <=> GDP + Thioredoxin (R02019, EC 1.17.4.1). Catalysed by ribonucleoside-diphosphate reductase subunit M1: RRM1.
4) dGDP => dGTP. ATP + dGDP <=> ADP + dGTP (R01857, EC 2.7.4.6). Catalysed by nucleoside-diphosphate kinase: NME7, 107288851, NME4, NME3, NME6; adenylate/nucleoside-diphosphate kinase: AK9.
5) New starting compound: CDP => dCDP. dCDP + Thioredoxin disulfide + H2O <=> Thioredoxin + CDP (R02024, EC 1.17.4.1). Catalysed by ribonucleoside-diphosphate reductase subunit M1: RRM1.
6) dCDP <=> dCTP. ATP + dCDP <=> ADP + dCTP (R02326, EC 2.7.4.6). Catalysed by nucleoside-diphosphate kinase: NME7, 107288851, NME4, NME3, NME6; adenylate/nucleoside-diphosphate kinase: AK9.
7) New starting compound: UDP => dUDP. Reaction R02018 (RRM1), as in step 1 of module M00938.
8) dUDP <=> dUTP. Reaction R02331 (NME7, 107288851, NME4, NME3, NME6, AK9), as in step 2 of module M00938.

Further reactions
* UMP => Uridine. UMP + H2O <=> Uridine + Orthophosphate (R00963, EC 3.1.3.5). Catalysed by 5'-nucleotidase: NT5DC4 (107283250), NT5C1A (107283743), 107284925, NT5C (107286649), NT5M (107289133), 107290777, NT5C2 (107290848); 5'-nucleotidase: NT5E (107284752).
* Uridine => UMP. ATP + Uridine <=> ADP + UMP (R00964, EC 2.7.1.48). Catalysed by uridine kinase: 107286445, UCK1 (107291051), UCKL1 (107293337).
* Uracil <=> Pseudouridine 5'-phosphate. Uracil + D-Ribose 5-phosphate <=> Pseudouridine 5'-phosphate + H2O (R01055, EC 4.2.1.70). Catalysed by pseudouridylate synthase / pseudouridine kinase: 107294819.
* Uridine => UMP. UTP + Uridine <=> UDP + UMP (R00967). Catalysed by uridine kinase: 107286445, UCK1, UCKL1.
* Uridine => UMP. GTP + Uridine <=> GDP + UMP (R00968, EC 2.7.1.48). Catalysed by uridine kinase: 107286445, UCK1, UCKL1.
* Uridine => UMP. ITP + Uridine <=> IDP + UMP (R00970). Catalysed by uridine kinase: 107286445, UCK1, UCKL1.
* Uridine <=> Uracil. Uridine + Orthophosphate <=> Uracil + alpha-D-Ribose 1-phosphate (R01876, EC 2.4.2.3). Catalysed by uridine phosphorylase: UPP2 (107291528), UPP1 (107299855).
* Uridine => UMP. dGTP + Uridine <=> dGDP + UMP (R01880). Catalysed by uridine kinase: 107286445, UCK1, UCKL1.
* Uridine => UMP. dTTP + Uridine <=> dTDP + UMP (R02097). Catalysed by uridine kinase: 107286445, UCK1, UCKL1.
* Uridine => UMP. dCTP + Uridine <=> dCDP + UMP (R02327). Catalysed by uridine kinase: 107286445, UCK1, UCKL1.
* Uridine => UMP. dUTP + Uridine <=> dUDP + UMP (R02332). Catalysed by uridine kinase: 107286445, UCK1, UCKL1.
* UDP => UMP. UDP + H2O <=> UMP + Orthophosphate (R00155, EC 3.6.1.5, 3.6.1.6). Catalysed by apyrase: ENTPD1 (107287727), ENTPD3 (107294053), ENTPD8 (107296781); ectonucleoside triphosphate diphosphohydrolase 5/6: ENTPD6 (107284111), ENTPD5 (107290491); soluble calcium-activated nucleotidase 1: CANT1 (107292203); ectonucleoside triphosphate diphosphohydrolase 4: ENTPD4 (107293144).
* dUMP => dUDP. ATP + dUMP <=> ADP + dUDP (R02098, EC 2.7.4.9). Catalysed by dTMP kinase: DTYMK.
* dUMP => Deoxyuridine. dUMP + H2O <=> Deoxyuridine + Orthophosphate (R02102, EC 3.1.3.5, 3.1.3.89). Catalysed by 5'-nucleotidase: NT5DC4, NT5C1A, 107284925, NT5C, NT5M, 107290777, NT5C2; 5'-deoxynucleotidase: HDDC2 (107285898); 5'-nucleotidase: NT5E.
* Deoxyuridine => dUMP. ATP + Deoxyuridine <=> ADP + dUMP (R02099, EC 2.7.1.21). Catalysed by thymidine kinase: TK2 (107288890), TK1 (107294895).
* Deoxyuridine <=> Uracil. Deoxyuridine + Orthophosphate <=> Uracil + 2-Deoxy-D-ribose 1-phosphate (R02484, EC 2.4.2.3, 2.4.2.4). Catalysed by uridine phosphorylase: UPP2, UPP1; thymidine phosphorylase: TYMP (107297488).
* dTMP => Thymidine. dTMP + H2O <=> Thymidine + Orthophosphate (R01569, EC 3.1.3.5, 3.1.3.89). Catalysed by 5'-nucleotidase: NT5DC4, NT5C1A, 107284925, NT5C, NT5M, 107290777, NT5C2; 5'-deoxynucleotidase: HDDC2; 5'-nucleotidase: NT5E.
* Thymidine => dTMP. ATP + Thymidine <=> ADP + dTMP (R01567, EC 2.7.1.21). Catalysed by thymidine kinase: TK2, TK1.
* Thymidine <=> Thymine + 2-Deoxy-D-ribose 1-phosphate. Thymidine + Orthophosphate <=> Thymine + 2-Deoxy-D-ribose 1-phosphate (R01570, EC 2.4.2.4). Catalysed by thymidine phosphorylase: TYMP.
* dTDP => dTMP. dTDP + H2O <=> dTMP + Orthophosphate (R02092, EC 3.6.1.5). Catalysed by apyrase: ENTPD1, ENTPD3, ENTPD8.
* dTTP => dTDP. dTTP + H2O <=> dTDP + Orthophosphate (R02095, EC 3.6.1.5). Catalysed by apyrase: ENTPD1, ENTPD3, ENTPD8.
* dTTP => dTMP. dTTP + H2O <=> dTMP + Diphosphate (R11323, EC 3.6.1.9, 3.6.1.-). Catalysed by ectonucleotide pyrophosphatase/phosphodiesterase family member 1/3: ENPP3 (107290870), 107302637; putative bifunctional nucleoside triphosphate pyrophosphatase / methyltransferase: ASMTL (107289683).
* UTP => UDP. UTP + H2O <=> UDP + Orthophosphate (R00159, EC 3.6.1.5). Catalysed by apyrase: ENTPD1, ENTPD3, ENTPD8.
* UTP => UMP. UTP + H2O <=> UMP + Diphosphate (R00662, EC 3.6.1.9, 3.6.1.-). Catalysed by ectonucleotide pyrophosphatase/phosphodiesterase family member 1/3: ENPP3, 107302637; putative bifunctional nucleoside triphosphate pyrophosphatase / methyltransferase: ASMTL.
* CTP => CMP. CTP + H2O <=> CMP + Diphosphate (R00515, EC 3.6.1.9, 3.6.1.-). Catalysed by ectonucleotide pyrophosphatase/phosphodiesterase family member 1/3: ENPP3, 107302637; putative bifunctional nucleoside triphosphate pyrophosphatase / methyltransferase: ASMTL.
* Cytidine => CMP. ATP + Cytidine <=> ADP + CMP (R00513, EC 2.7.1.48). Catalysed by uridine kinase: 107286445, UCK1, UCKL1.
* CMP => Cytidine. CMP + H2O <=> Cytidine + Orthophosphate (R00511, EC 3.1.3.5, 3.1.3.91). Catalysed by 5'-nucleotidase: NT5DC4, NT5C1A, 107284925, NT5C, NT5M, 107290777, NT5C2; 5'-nucleotidase: NT5E; 7-methylguanosine nucleotidase: NT5C3A (107283800), NT5C3B (107303045).
* Cytidine => CMP. UTP + Cytidine <=> UDP + CMP (R00516). Catalysed by uridine kinase: 107286445, UCK1, UCKL1.
* CMP <=> CDP. ATP + CMP <=> ADP + CDP (R00512, EC 2.7.4.14). Catalysed by UMP-CMP kinase: CMPK1; UMP-CMP kinase 2, mitochondrial: CMPK2.
* CDP => CMP. CDP + H2O <=> CMP + Orthophosphate (R00514, EC 3.6.1.5). Catalysed by apyrase: ENTPD1, ENTPD3, ENTPD8.
* dCMP => dUMP. dCMP + H2O <=> dUMP + Ammonia (R01663, EC 3.5.4.12). Catalysed by dCMP deaminase: DCTD (107288733).
* dCMP => Deoxycytidine. dCMP + H2O <=> Deoxycytidine + Orthophosphate (R01664, EC 3.1.3.5, 3.1.3.89). Catalysed by 5'-nucleotidase: NT5DC4, NT5C1A, 107284925, NT5C, NT5M, 107290777, NT5C2; 5'-deoxynucleotidase: HDDC2; 5'-nucleotidase: NT5E.
* Deoxycytidine => dCMP. ATP + Deoxycytidine <=> ADP + dCMP (R01666, EC 2.7.1.74). Catalysed by deoxycitidine/deoxyadenosine/deoxyguanosine kinase: DCK (107289800).
* dCMP <=> dCDP. ATP + dCMP <=> ADP + dCDP (R01665, EC 2.7.4.14). Catalysed by UMP-CMP kinase: CMPK1; UMP-CMP kinase 2, mitochondrial: CMPK2.
* 2'-Deoxy-5-hydroxymethylcytidine-5'-diphosphate => 2'-Deoxy-5-hydroxymethylcytidine-5'-triphosphate. 2'-Deoxy-5-hydroxymethylcytidine-5'-diphosphate + ATP <=> 2'-Deoxy-5-hydroxymethylcytidine-5'-triphosphate + ADP (R00139, EC 2.7.4.6). Catalysed by nucleoside-diphosphate kinase: NME7, 107288851, NME4, NME3, NME6.
* Deoxycytidine => Deoxyuridine. Deoxycytidine + H2O <=> Deoxyuridine + Ammonia (R02485, EC 3.5.4.5). Catalysed by cytidine deaminase: CDA (107291361).
* Cytidine => CMP. GTP + Cytidine <=> GDP + CMP (R00517, EC 2.7.1.48). Catalysed by uridine kinase: 107286445, UCK1, UCKL1.
* Cytidine => CMP. dATP + Cytidine <=> dADP + CMP (R01548). Catalysed by uridine kinase: 107286445, UCK1, UCKL1.
* Cytidine => Uridine. Cytidine + H2O <=> Uridine + Ammonia (R01878, EC 3.5.4.5). Catalysed by cytidine deaminase: CDA.
* Cytidine => CMP. dGTP + Cytidine <=> dGDP + CMP (R02091). Catalysed by uridine kinase: 107286445, UCK1, UCKL1.
* Cytidine => CMP. dCTP + Cytidine <=> dCDP + CMP (R02371). Catalysed by uridine kinase: 107286445, UCK1, UCKL1.
* Cytidine => CMP. dUTP + Cytidine <=> dUDP + CMP (R02372). Catalysed by uridine kinase: 107286445, UCK1, UCKL1.
* CTP => CDP. CTP + H2O <=> CDP + Orthophosphate (R00569, EC 3.6.1.5). Catalysed by apyrase: ENTPD1, ENTPD3, ENTPD8.
* P1,P4-Bis(5'-uridyl) tetraphosphate => UTP. P1,P4-Bis(5'-uridyl) tetraphosphate + H2O <=> UTP + UMP (R00969, EC 3.6.1.17). Catalysed by bis(5'-nucleosidyl)-tetraphosphatase: NUDT2 (107298975).
* Pseudouridine => Pseudouridine 5'-phosphate. ATP + Pseudouridine <=> ADP + Pseudouridine 5'-phosphate (R03315, EC 2.7.1.83). Catalysed by pseudouridylate synthase / pseudouridine kinase: 107294819.

Modules complete in this genome
* Pyrimidine degradation, uracil => beta-alanine, thymine => 3-aminoisobutanoate (M00046)
* Pyrimidine ribonucleotide biosynthesis, UMP => UDP/UTP,CDP/CTP (M00052)
* Pyrimidine deoxyribonucleotide biosynthesis, UDP => dTTP (M00938)
